# Pentose phosphate pathway - Pseudomonas savastanoi pv. phaseolicola 1448A
KEGG pathway psp00030
Organism: Pseudomonas savastanoi pv. phaseolicola 1448A (Prokaryotes > Bacteria > other Gammaproteobacteria > Pseudomonas)
Derived from the reference map by orthology, which does not show that the pathway is active here.
Class: Metabolism > Carbohydrate metabolism

The pentose phosphate pathway is a process of glucose turnover that produces NADPH as reducing equivalents and pentoses as essential parts of nucleotides. There are two different phases in the pathway. One is irreversible oxidative phase in which glucose-6P is converted to ribulose-5P by oxidative decarboxylation, and NADPH is generated. The other is reversible non-oxidative phase in which phosphorylated sugars are interconverted to generate xylulose-5P, ribulose-5P, and ribose-5P. Phosphoribosyl pyrophosphate (PRPP) formed from ribose-5P is an activated compound used in the biosynthesis of histidine and purine/pyrimidine nucleotides. This pathway map also shows the Entner-Doudoroff pathway where 6-P-gluconate is dehydrated and then cleaved into pyruvate and glyceraldehyde-3P.

Pentose phosphate pathway (Pentose phosphate cycle) (module M00004, complete in this genome):
(1) beta-D-Glucose 6-phosphate => D-Glucono-1,5-lactone 6-phosphate. beta-D-Glucose 6-phosphate + NADP+ <=> D-Glucono-1,5-lactone 6-phosphate + NADPH + H+ (R02736, EC 1.1.1.363, 1.1.1.49). Catalysed by glucose-6-phosphate 1-dehydrogenase: zwf1 (PSPPH_1188). Alternatively: beta-D-Glucose 6-phosphate + NAD+ <=> D-Glucono-1,5-lactone 6-phosphate + NADH + H+ (R10907, EC 1.1.1.363). Catalysed by glucose-6-phosphate 1-dehydrogenase: zwf1.
(2) D-Glucono-1,5-lactone 6-phosphate => 6-Phospho-D-gluconate. D-Glucono-1,5-lactone 6-phosphate + H2O <=> 6-Phospho-D-gluconate (R02035, EC 3.1.1.31). Catalysed by 6-phosphogluconolactonase: pgl (PSPPH_1189); 6-phosphogluconolactonase: PSPPH_2651, PSPPH_3572.
(3) 6-Phospho-D-gluconate => D-Ribulose 5-phosphate. 6-Phospho-D-gluconate + NADP+ <=> D-Ribulose 5-phosphate + CO2 + NADPH + H+ (R01528, EC 1.1.1.44). Catalysed by 6-phosphogluconate dehydrogenase: PSPPH_2251. Alternatively: 6-Phospho-D-gluconate + NAD+ <=> D-Ribulose 5-phosphate + CO2 + NADH + H+ (R10221, EC 1.1.1.343). Catalysed by 6-phosphogluconate dehydrogenase: PSPPH_2251.
(4) D-Ribulose 5-phosphate <=> D-Xylulose 5-phosphate (R01529, EC 5.1.3.1). Catalysed by ribulose-phosphate 3-epimerase: rpe (PSPPH_0647).
(5) From the product of step 3: D-Ribulose 5-phosphate <=> D-Ribose 5-phosphate. D-Ribose 5-phosphate <=> D-Ribulose 5-phosphate (R01056, EC 5.3.1.6). Catalysed by ribose 5-phosphate isomerase A: rpiA (PSPPH_4880).
(6) D-Ribose 5-phosphate + D-Xylulose 5-phosphate <=> Sedoheptulose 7-phosphate + D-Glyceraldehyde 3-phosphate. Sedoheptulose 7-phosphate + D-Glyceraldehyde 3-phosphate <=> D-Ribose 5-phosphate + D-Xylulose 5-phosphate (R01641, EC 2.2.1.1). Catalysed by transketolase: PSPPH_1255, PSPPH_1256, tkt (PSPPH_4821).
(7) Sedoheptulose 7-phosphate + D-Glyceraldehyde 3-phosphate <=> D-Erythrose 4-phosphate + D-Fructose 6-phosphate (R08575, EC 2.2.1.2). Catalysed by transaldolase: tal (PSPPH_1869).
(8) D-Erythrose 4-phosphate + D-Xylulose 5-phosphate <=> D-Fructose 6-phosphate + D-Glyceraldehyde 3-phosphate. D-Fructose 6-phosphate + D-Glyceraldehyde 3-phosphate <=> D-Erythrose 4-phosphate + D-Xylulose 5-phosphate (R01067, EC 2.2.1.1). Catalysed by transketolase: PSPPH_1255, PSPPH_1256, tkt.
(9) D-Fructose 6-phosphate <=> alpha-D-Glucose 6-phosphate. alpha-D-Glucose 6-phosphate <=> D-Fructose 6-phosphate (R13199, EC 5.3.1.9). Catalysed by glucose-6-phosphate isomerase: pgi (PSPPH_0852).
(10) alpha-D-Glucose 6-phosphate <=> beta-D-Glucose 6-phosphate (R02739, EC 5.3.1.9). Catalysed by glucose-6-phosphate isomerase: pgi.

Entner-Doudoroff pathway, glucose-6P => glyceraldehyde-3P + pyruvate (module M00008, complete in this genome):
(1) beta-D-Glucose 6-phosphate => D-Glucono-1,5-lactone 6-phosphate. Reaction R02736 (zwf1), as in step 1 of module M00004.
(2) D-Glucono-1,5-lactone 6-phosphate => 6-Phospho-D-gluconate. Reaction R02035 (pgl, PSPPH_2651, PSPPH_3572), as in step 2 of module M00004.
(3) 6-Phospho-D-gluconate => 2-Dehydro-3-deoxy-6-phospho-D-gluconate. 6-Phospho-D-gluconate <=> 2-Dehydro-3-deoxy-6-phospho-D-gluconate + H2O (R02036, EC 4.2.1.12). Catalysed by phosphogluconate dehydratase: edd (PSPPH_1177).
(4) 2-Dehydro-3-deoxy-6-phospho-D-gluconate <=> D-Glyceraldehyde 3-phosphate + Pyruvate (R05605, EC 4.1.2.14). Catalysed by 2-dehydro-3-deoxyphosphogluconate aldolase / (4S)-4-hydroxy-2-oxoglutarate aldolase: eda1 (PSPPH_1190).

Further reactions:
D-Fructose 1,6-bisphosphate <=> D-Glyceraldehyde 3-phosphate. D-Fructose 1,6-bisphosphate <=> Glycerone phosphate + D-Glyceraldehyde 3-phosphate (R01068, EC 4.1.2.13). Catalysed by fructose-bisphosphate aldolase, class II: fba (PSPPH_4816).
D-Ribose 5-phosphate <=> 5-Phospho-alpha-D-ribose 1-diphosphate. ATP + D-Ribose 5-phosphate <=> AMP + 5-Phospho-alpha-D-ribose 1-diphosphate (R01049, EC 2.7.6.1). Catalysed by ribose-phosphate pyrophosphokinase: prsA (PSPPH_0991).
2-Dehydro-3-deoxy-D-gluconate => 2-Dehydro-3-deoxy-6-phospho-D-gluconate. ATP + 2-Dehydro-3-deoxy-D-gluconate <=> ADP + 2-Dehydro-3-deoxy-6-phospho-D-gluconate (R01541, EC 2.7.1.45). Catalysed by 2-dehydro-3-deoxygluconokinase: kdgK (PSPPH_2667).
D-Fructose 1,6-bisphosphate => D-Fructose 6-phosphate. D-Fructose 1,6-bisphosphate + H2O <=> D-Fructose 6-phosphate + Orthophosphate (R00762, EC 3.1.3.11). Catalysed by fructose-1,6-bisphosphatase I: fbp (PSPPH_0353).
alpha-D-Glucose 6-phosphate <=> beta-D-Fructose 6-phosphate (R02740, EC 5.3.1.9). Catalysed by glucose-6-phosphate isomerase: pgi.
D-Gluconic acid => 6-Phospho-D-gluconate. ATP + D-Gluconic acid <=> ADP + 6-Phospho-D-gluconate (R01737, EC 2.7.1.12). Catalysed by gluconokinase: PSPPH_3258.
D-Gluconic acid <=> 2-Keto-D-gluconic acid. D-Gluconic acid + NADP+ <=> 2-Keto-D-gluconic acid + NADPH + H+ (R01739, EC 1.1.1.215). Catalysed by glyoxylate/hydroxypyruvate/2-ketogluconate reductase: PSPPH_1099.
D-Glucono-1,5-lactone => D-Gluconic acid. D-Glucono-1,5-lactone + H2O <=> D-Gluconic acid (R01519, EC 3.1.1.17). Catalysed by gluconolactonase: PSPPH_2952.
D-Ribose <=> D-Ribose 5-phosphate. ATP + D-Ribose <=> ADP + D-Ribose 5-phosphate (R01051, EC 2.7.1.15). Catalysed by ribokinase: rbsK (PSPPH_2129).
alpha-D-Ribose 1-phosphate <=> D-Ribose 5-phosphate (R01057, EC 5.4.2.2). Catalysed by phosphoglucomutase: pgm (PSPPH_2317); phosphomannomutase / phosphoglucomutase: algC (PSPPH_0207).
beta-D-Glucose <=> D-Glucono-1,5-lactone. beta-D-Glucose + NAD+ <=> D-Glucono-1,5-lactone + NADH + H+ (R01520, EC 1.1.1.47). Catalysed by glucose 1-dehydrogenase: PSPPH_2879.
beta-D-Glucose <=> D-Glucono-1,5-lactone. beta-D-Glucose + NADP+ <=> D-Glucono-1,5-lactone + NADPH + H+ (R01521, EC 1.1.1.47). Catalysed by glucose 1-dehydrogenase: PSPPH_2879.
2-Amino-2-deoxy-D-gluconate => 2-Dehydro-3-deoxy-D-gluconate. 2-Amino-2-deoxy-D-gluconate <=> 2-Dehydro-3-deoxy-D-gluconate + Ammonia (R01544, EC 4.3.1.9). Catalysed by glucosaminate ammonia-lyase: trxB (PSPPH_1067).
2-Deoxy-D-ribose 5-phosphate <=> D-Glyceraldehyde 3-phosphate. 2-Deoxy-D-ribose 5-phosphate <=> D-Glyceraldehyde 3-phosphate + Acetaldehyde (R01066, EC 4.1.2.4). Catalysed by deoxyribose-phosphate aldolase: deoC (PSPPH_0865).
Deoxyribose <=> 2-Deoxy-D-ribose 5-phosphate. 2-Deoxy-D-ribose 5-phosphate + ADP <=> Deoxyribose + ATP (R02750, EC 2.7.1.15). Catalysed by ribokinase: rbsK.
D-Glucose => D-Glucono-1,5-lactone. D-Glucose + Ubiquinone <=> D-Glucono-1,5-lactone + Ubiquinol (R06620, EC 1.1.5.2). Catalysed by quinoprotein glucose dehydrogenase: gcd (PSPPH_3927).
D-Ribose 1,5-bisphosphate => 5-Phospho-alpha-D-ribose 1-diphosphate. D-Ribose 1,5-bisphosphate + ATP <=> 5-Phospho-alpha-D-ribose 1-diphosphate + ADP (R06836, EC 2.7.4.23). Catalysed by ribose 1,5-bisphosphokinase: phnN (PSPPH_2929).

Modules complete in this genome:
Pentose phosphate pathway (Pentose phosphate cycle) (M00004)
PRPP biosynthesis, ribose-5P => PRPP (M00005)
Pentose phosphate pathway, oxidative phase, glucose-6P => ribulose-5P (M00006)
Pentose phosphate pathway, non-oxidative phase, fructose-6P => ribose-5P (M00007)
Entner-Doudoroff pathway, glucose-6P => glyceraldehyde-3P + pyruvate (M00008)
